Fructose and mannose metabolism in unclassified Lachnospiraceae (metagenomic species pangenome msp_0507)
Subsystem of Gut microbiome atlas model msp_0507, a genome-scale metabolic model of unclassified Lachnospiraceae (metagenomic species pangenome msp_0507). It holds 10 reactions.
The model file names no subsystems; reactions are grouped by the subsystem or pathway that their identifiers have in BiGG, VMH, KEGG or MetaCyc, so a group may be only a fragment of its pathway.

1. D-Glucitol:NAD+ 2-oxidoreductase, EC 1.1.1.14, 1.1.1.15
   NAD + Sorbitol <=> NADH + H+ + D-Fructose  (cytosol)

2. D-Mannose 6-phosphate 1,6-phosphomutase, EC 5.4.2.8
   D-mannose-6-phosphate <=> D-Mannose1-phosphate  (cytosol)

3. GTP:alpha-D-mannose-1-phosphate guanylyltransferase, EC 2.7.7.13
   GTP + D-Mannose1-phosphate <=> PPi + GDP-mannose  (cytosol)

4. GDPmannose 4,6-hydro-lyase, EC 4.2.1.47
   GDP-mannose => H2O + GDP-4-dehydro-D-rhamnose  (cytosol)

5. ATP:D-fructose-1-phosphate 6-phosphotransferase, EC 2.7.1.56
   ATP + D-fructose-1-phosphate => ADP + D-fructose-1,6-bisphosphate  (cytosol)

6. L-Fuculose-1-phosphate lactaldehyde-lyase, EC 4.1.2.17
   L-Fuculose1-phosphate <=> Glycerone-phosphate + L-Lactaldehyde  (cytosol)

7. D-Fructose 1-phosphate D-glyceraldehyde-3-phosphate-lyase, EC 4.1.2.13
   D-fructose-1-phosphate => Glycerone-phosphate + D-Glyceraldehyde  (cytosol)

8. ATP:D-glyceraldehyde 3-phosphotransferase, EC 2.7.1.28
   ATP + D-Glyceraldehyde => ADP + Glyceraldehyde3-phosphate  (cytosol)

9. D-Sorbitol:(acceptor) 1-oxidoreductase, EC 1.1.99.21
   FAD + Sorbitol <=> L-Sorbose + FADH2  (cytosol)

10. L-Fucose ketol-isomerase, EC 5.3.1.25
   L-Fucose <=> L-Fuculose  (cytosol)